Organism: Helianthus annuus
Source: MapMan bin assignment (PLAZA 5.0)

Genes assigned to this bin (3):
- HanXRQChr03g0070591
- HanXRQChr04g0105871
- HanXRQChr13g0389501

MapMan bin: Coenzyme metabolism > tetrahydrofolate metabolism > p-aminobenzoate biosynthesis > aminodeoxychorismate lyase
Identifier: 7.5.1.2
Parent bin: Coenzyme metabolism > tetrahydrofolate metabolism > p-aminobenzoate biosynthesis
